Fatty acid beta-oxidation in Colletotrichum salicis

Class: Lipid metabolism. Proteins placed by automatic annotation (unreviewed entries).

Other members. Genes: CSAL01_13537 (A0A135RV44)
